A KEGG organism pathway
Organism: Dechloromonas denitrificans (Prokaryotes > Bacteria > Betaproteobacteria > Dechloromonas)
The steps and any description are KEGG's general ones. This genome's genes are matched to them by orthology.

[Reactions]
* epsilon-Caprolactone => 6-Hydroxyhexanoic acid. epsilon-Caprolactone + H2O <=> 6-Hydroxyhexanoic acid (R03751, EC 3.1.1.17). Catalysed by gluconolactonase: KI615_11245.
* 5-Carboxy-2-pentenoyl-CoA => (3S)-3-Hydroxyadipyl-CoA. 5-Carboxy-2-pentenoyl-CoA + H2O <=> (3S)-3-Hydroxyadipyl-CoA (R06942, EC 4.2.1.17). Catalysed by enoyl-CoA hydratase: KI615_00830; 3-hydroxyacyl-CoA dehydrogenase / enoyl-CoA hydratase / 3-hydroxybutyryl-CoA epimerase: KI615_09270; 3-hydroxyacyl-CoA dehydrogenase / enoyl-CoA hydratase / 3-hydroxybutyryl-CoA epimerase / enoyl-CoA isomerase: fadB (KI615_13845).
* (3S)-3-Hydroxyadipyl-CoA => 3-Oxoadipyl-CoA. (3S)-3-Hydroxyadipyl-CoA + NAD+ <=> 3-Oxoadipyl-CoA + NADH + H+ (R06941, EC 1.1.1.35). Catalysed by 3-hydroxyacyl-CoA dehydrogenase / enoyl-CoA hydratase / 3-hydroxybutyryl-CoA epimerase: KI615_09270; 3-hydroxyacyl-CoA dehydrogenase / enoyl-CoA hydratase / 3-hydroxybutyryl-CoA epimerase / enoyl-CoA isomerase: fadB.

This pathway is Caprolactam degradation - Dechloromonas denitrificans.
KEGG pathway dden00930
Class: Metabolism > Xenobiotics biodegradation and metabolism
